RNA biosynthesis > transcriptional regulation > B3  transcription factor superfamily > transcription factor (LAV-VAL)
Setaria italica, MapMan bin assignment (PLAZA 5.0)

Identifier: 15.5.5.4
Parent bin: RNA biosynthesis > transcriptional regulation > B3  transcription factor superfamily

Genes assigned to this bin (2):
- Seita.2G432900
- Seita.2G353300
